# DNA damage response > homologous recombination repair (HR) > DNA resection MRE11-RAD50-NBS1 (MRN) complex > component NBS1

Organism: Petunia axillaris
Source: MapMan bin assignment (PLAZA 5.0)

Genes assigned to this bin (1):
- Peaxi162Scf00344g01815

Identifier: 14.3.3.3
Parent bin: DNA damage response > homologous recombination repair (HR) > DNA resection MRE11-RAD50-NBS1 (MRN) complex
